Polypeptide chain elongation in Lentilactobacillus parabuchneri

Class: Protein biosynthesis. Proteins placed by automatic annotation (unreviewed entries).

Other members. Genes: efp (FAM23169_02279, A0A1X1FBJ2)
